Vegetative structure development

Organism: Ananas comosus
Source: Plant Reactome R-ACO-9031670; GO: developmental vegetative growth (GO:0080186)

Inferred computationally, by protein orthology, from the curated rice pathway; names of forms and residue numbers follow that pathway's proteins.

Part of: Growth and developmental processes
Child pathways:
- Root structure development

Members (sub-pathways included) (36): Aco000772.1.path1, Aco002309.1.path1, Aco004328.1.path1, Aco004925.1.path1, Aco005634.1.path1, Aco007022.1.path1, Aco007102.1.path1, Aco008982.1.path1, Aco011403.1.path1, Aco016635.1.path1, Aco016995.1.path1, Aco017032.1.path1, Aco019537.1.path1, Aco020454.1.path1, Aco024729.1.path1, Aco025425.1.path1, Aco030281.1.path1, LOC109703581, LOC109706847, LOC109711121, LOC109711362, LOC109712102, LOC109716545, LOC109717376, LOC109717868, LOC109718311, LOC109719406, LOC109721321, LOC109721370, LOC109722031, LOC109723377, LOC109724020, LOC109724126, LOC109726401, LOC109726550, LOC109726582